MapMan bin: Lipid metabolism > glycerolipid metabolism > phosphatidylethanolamine biosynthesis > CDP-ethanolamine pathway
Species: Arabidopsis thaliana
Database: MapMan bin assignment (MapMan store resource 532)
Identifier: 5.2.4.1
Parent bin: Lipid metabolism > glycerolipid metabolism > phosphatidylethanolamine biosynthesis
Child terms with annotated genes: Lipid metabolism > glycerolipid metabolism > phosphatidylethanolamine biosynthesis > CDP-ethanolamine pathway > serine decarboxylase (1); Lipid metabolism > glycerolipid metabolism > phosphatidylethanolamine biosynthesis > CDP-ethanolamine pathway > ethanolamine kinase (1); Lipid metabolism > glycerolipid metabolism > phosphatidylethanolamine biosynthesis > CDP-ethanolamine pathway > CTP:phosphorylethanolamine cytidylyltransferase (1); Lipid metabolism > glycerolipid metabolism > phosphatidylethanolamine biosynthesis > CDP-ethanolamine pathway > aminoalcohol phosphotransferase (2)

Lipid metabolism > glycerolipid metabolism > phosphatidylethanolamine biosynthesis > CDP-ethanolamine pathway > serine decarboxylase (1):
EMB1075

Lipid metabolism > glycerolipid metabolism > phosphatidylethanolamine biosynthesis > CDP-ethanolamine pathway > ethanolamine kinase (1):
- emb1187 (Protein kinase superfamily protein)

Lipid metabolism > glycerolipid metabolism > phosphatidylethanolamine biosynthesis > CDP-ethanolamine pathway > CTP:phosphorylethanolamine cytidylyltransferase (1):
PECT1

Lipid metabolism > glycerolipid metabolism > phosphatidylethanolamine biosynthesis > CDP-ethanolamine pathway > aminoalcohol phosphotransferase (2):
- AAPT1 (aminoalcoholphosphotransferase 1)
- AAPT2 (aminoalcoholphosphotransferase)
